Vesicle trafficking > post-Golgi trafficking > target membrane fusion > membrane fusion complexes > Qb-type SNARE components > Sec20-group component
Asparagus officinalis, MapMan bin assignment (PLAZA 5.0)

Identifier: 22.3.5.1.2.5
Parent bin: Vesicle trafficking > post-Golgi trafficking > target membrane fusion > membrane fusion complexes > Qb-type SNARE components

Genes assigned to this bin (2):
- evm.TU.AsparagusV1_07.1947.V1.1
- evm.TU.AsparagusV1_04.3399.V1.1
